5-phospho-alpha-D-ribose 1-diphosphate biosynthesis in Nocardioides szechwanensis

Class: Metabolic intermediate biosynthesis. Proteins placed by automatic annotation (unreviewed entries).

Sub-pathway: 5-phospho-alpha-D-ribose 1-diphosphate from D-ribose 5-phosphate (route I)
Step 1 of 1: ribose-phosphate diphosphokinase (EC 2.7.6.1). Genes: prs (SAMN05192576_1866, A0A1G9ZXD3)
  D-ribose 5-phosphate + ATP = 5-phospho-alpha-D-ribose 1-diphosphate + AMP + H(+) [RHEA:15609]
